Organism: Brevundimonas aurantiaca. Proteins placed by automatic annotation (unreviewed entries).

Sub-pathway: pyridoxal 5'-phosphate from pyridoxine 5'-phosphate
Step 1 of 1: pyridoxal 5'-phosphate synthase (EC 1.4.3.5). Genes: pdxH (GGQ93_001321, A0A7W9FA37)
  pyridoxine 5'-phosphate + O2 = pyridoxal 5'-phosphate + H2O2 [RHEA:15149]
  pyridoxamine 5'-phosphate + O2 + H2O = pyridoxal 5'-phosphate + H2O2 + NH4(+) [RHEA:15817]

Pathway: pyridoxal 5'-phosphate salvage (cofactor metabolism) in Brevundimonas aurantiaca.
